A KEGG organism pathway
Organism: Opisthocomus hoazin (hoatzin) (Eukaryotes > Animals > Birds > other Neoaves)
Projected from a reference pathway through KEGG orthologs, so not all of it need apply to this organism.

## Reactions
* 2-Aminoethylphosphonate => CMP-2-aminoethylphosphonate. CTP + 2-Aminoethylphosphonate <=> Diphosphate + CMP-2-aminoethylphosphonate (R04247, EC 2.7.7.14). Catalysed by ethanolamine-phosphate cytidylyltransferase: PCYT2 (104327703).
* CMP-2-aminoethylphosphonate => Diacylglyceryl-2-aminoethylphosphonate. CMP-2-aminoethylphosphonate + 1,2-Diacyl-sn-glycerol <=> CMP + Diacylglyceryl-2-aminoethylphosphonate (R04920, EC 2.7.8.1). Catalysed by ethanolaminephosphotransferase: 104329147, SELENOI (104337461); choline/ethanolamine phosphotransferase: CEPT1 (104337059).
* N-Trimethyl-2-aminoethylphosphonate => CMP-N-trimethyl-2-aminoethylphosphonate. CTP + N-Trimethyl-2-aminoethylphosphonate <=> Diphosphate + CMP-N-trimethyl-2-aminoethylphosphonate (R02590, EC 2.7.7.15). Catalysed by choline-phosphate cytidylyltransferase: PCYT1A (104326843), PCYT1B (104334286).
* CMP-N-trimethyl-2-aminoethylphosphonate => Diacylglyceryl-N-trimethyl-2-aminoethylphosphonate. CMP-N-trimethyl-2-aminoethylphosphonate + 1,2-Diacyl-sn-glycerol <=> CMP + Diacylglyceryl-N-trimethyl-2-aminoethylphosphonate (R04922, EC 2.7.8.2). Catalysed by diacylglycerol cholinephosphotransferase: CHPT1 (104338298); choline/ethanolamine phosphotransferase: CEPT1.

Name of this pathway: Phosphonate and phosphinate metabolism - Opisthocomus hoazin (hoatzin)
KEGG pathway oha00440
Class: Metabolism > Metabolism of other amino acids
